Tryptophan metabolism in Escherichia coli FDAARGOS 170
Subsystem of AGORA2 Escherichia coli FDAARGOS 170, a genome-scale metabolic model of Escherichia coli FDAARGOS 170, version 2.01. It holds 11 reactions and 9 genes.

1. Acetyl Coenzyme A C-Acetyltransferase (ACACT1r), EC 2.3.1.9
   2 Acetyl-CoA <=> Acetoacetyl-CoA + CoA  (cytosol)
   Genes: (Escherichia_coli_FDAARGOS_170__.RAST.CDS.1933 or Escherichia_coli_FDAARGOS_170__.RAST.CDS.288) or (Escherichia_coli_FDAARGOS_170__.RAST.CDS.1474 or Escherichia_coli_FDAARGOS_170__.RAST.CDS.1933 or Escherichia_coli_FDAARGOS_170__.RAST.CDS.2050 or Escherichia_coli_FDAARGOS_170__.RAST.CDS.288)
   Rhea 21039; KEGG R00238; MetaNetX MNXR95194

2. anthranilate synthase (ANS), EC 4.1.3.27
   chorismate + L-glutamine => anthranilate + L-glutamate + H+ + Pyruvate  (cytosol)
   Genes: Escherichia_coli_FDAARGOS_170__.RAST.CDS.3150 and Escherichia_coli_FDAARGOS_170__.RAST.CDS.3151
   MetaNetX MNXR32743

3. anthranilate phosphoribosyltransferase (ANPRT), EC 2.4.2.18
   anthranilate + 5-Phospho-alpha-D-ribose 1-diphosphate => Diphosphate + N-(5-Phospho-D-ribosyl)anthranilate  (cytosol)
   Genes: Escherichia_coli_FDAARGOS_170__.RAST.CDS.3151
   MetaNetX MNXR68365

4. phosphoribosylanthranilate isomerase (PRAI), EC 5.3.1.24
   N-(5-Phospho-D-ribosyl)anthranilate <=> 1-(2-Carboxyphenylamino)-1-deoxy-D-ribulose 5-phosphate  (cytosol)
   Genes: Escherichia_coli_FDAARGOS_170__.RAST.CDS.3152
   MetaNetX MNXR4422

5. indole-3-glycerol-phosphate synthase (IGPS), EC 4.1.1.48
   1-(2-Carboxyphenylamino)-1-deoxy-D-ribulose 5-phosphate + H+ => C-(3-Indolyl)-glycerol 3-phosphate + CO2 + H2O  (cytosol)
   Genes: Escherichia_coli_FDAARGOS_170__.RAST.CDS.3152
   MetaNetX MNXR3091

6. tryptophan synthase (indoleglycerol phosphate) (TRPS1), EC 4.2.1.20
   C-(3-Indolyl)-glycerol 3-phosphate + L-serine => Glyceraldehyde 3-phosphate + H2O + L-tryptophan  (cytosol)
   Genes: Escherichia_coli_FDAARGOS_170__.RAST.CDS.3154 and Escherichia_coli_FDAARGOS_170__.RAST.CDS.3153
   MetaNetX MNXR7565

7. (1S,2R)-1-C-(indol-3-yl)glycerol 3-phosphate (TRPS3r), EC 4.2.1.20
   C-(3-Indolyl)-glycerol 3-phosphate <=> Glyceraldehyde 3-phosphate + Indole  (cytosol)
   Genes: Escherichia_coli_FDAARGOS_170__.RAST.CDS.3153 and Escherichia_coli_FDAARGOS_170__.RAST.CDS.3154
   MetaNetX MNXR9546

8. tryptophan synthase (indole) (TRPS2), EC 4.2.1.122, 4.2.1.20
   Indole + L-serine => H2O + L-tryptophan  (cytosol)
   Genes: Escherichia_coli_FDAARGOS_170__.RAST.CDS.3154 and Escherichia_coli_FDAARGOS_170__.RAST.CDS.3153

9. Tryptophan 2-monooxygenase (L_TRPCOO), EC 1.13.12.3
   O2 + L-tryptophan => CO2 + H2O + Indole-3-acetamide  (cytosol)
   MetaNetX MNXR7538

10. Tryptophanase (L-tryptophan) irreversible (TRPAS2i)
   H2O + L-tryptophan => Indole + Ammonium + Pyruvate  (cytosol)

11. anthranilate synthase 2 (ANS2), EC 4.1.3.27
   chorismate + Ammonium => anthranilate + H2O + H+ + Pyruvate  (cytosol)
   Genes: Escherichia_coli_FDAARGOS_170__.RAST.CDS.3150 and Escherichia_coli_FDAARGOS_170__.RAST.CDS.3151
   MetaNetX MNXR81688